One subsystem of EMBL GEMs Chlorobium phaeovibrioides DSM 265, a genome-scale metabolic model of Chlorobium phaeovibrioides DSM 265: 13 reactions and 6 genes.
The model file names no subsystems; reactions are grouped by the subsystem or pathway that their identifiers have in BiGG, VMH, KEGG or MetaCyc, so a group may be only a fragment of its pathway.

- 3-Methylbutanoic acid [extracellular space] <=> 3-Methylbutanoic acid [periplasm]. 3-methylbutanoic acid transport via diffusion (extracellular to periplasm), encoded by WP_011889956.1.
- Arsenate [extracellular space] <=> Arsenate [periplasm]. Arsenate transporter (extracellular to periplasm), encoded by WP_011889956.1.
- Guanine [extracellular space] <=> Guanine [periplasm]. Guanine transport via diffusion (extracellular to periplasm), encoded by WP_011889956.1.
- KDO(2)-lipid IV(A) [periplasm] => KDO(2)-lipid IV(A) [extracellular space]. KDO(2)-lipid IV A transport via vector (periplasm to extracellular), no gene assigned.
- Oxalate [extracellular space] <=> Oxalate [periplasm]. Oxalate:Formate antiporter (extracellular to periplasm), encoded by WP_011889956.1.
- Protoheme [periplasm] => Protoheme [extracellular space]. Protoheme transport irreversible out via diffusion (periplasm to extracellular), no gene assigned.
- H+ [periplasm] + Salmochelin-S4-Fe-III [extracellular space] => H+ [cytosol] + Salmochelin-S4-Fe-III [periplasm]. Salmochelin S4 Fe III transport via ton system extracellular, no gene assigned.
- Toluene [extracellular space] <=> Toluene [periplasm]. Toluene  outer membrane porin transport, encoded by WP_011889290.1 or WP_011889956.1.
- Tetradecanoate (n-C14:0) [extracellular space] => Tetradecanoate (n-C14:0) [periplasm]. Tetradecanoate transport via facilitated irreversible diffusion (extracellular to periplasm), no gene assigned.
- Novobiocin [extracellular space] <=> Novobiocin [periplasm]. Novobiocin transport via diffusion (extracellular to periplasm), spontaneous (no gene).
- H+ [periplasm] + Novobiocin [periplasm] => H+ [cytosol] + Novobiocin [extracellular space]. Novobiocin transport via TolC system, encoded by (WP_011889961.1 and WP_011889972.1 and WP_011889973.1) or (WP_011889972.1 and WP_011889973.1 and WP_011890337.1).
- Rifampin [extracellular space] <=> Rifampin [periplasm]. Rifampin transport via diffusion (extracellular to periplasm), spontaneous (no gene).
- H+ [periplasm] + Rifampin [periplasm] => H+ [cytosol] + Rifampin [extracellular space]. Rifampin transport via TolC system, encoded by (WP_011889961.1 and WP_011889972.1 and WP_011889973.1) or (WP_011889972.1 and WP_011889973.1 and WP_011890337.1).

Subsystem: Transport, Outer Membrane